Pyridoxine 5'-phosphate biosynthesis in Roseinatronobacter thiooxidans

Class: Cofactor biosynthesis. Proteins placed by automatic annotation (unreviewed entries).

Sub-pathway: pyridoxine 5'-phosphate from D-erythrose 4-phosphate
Step 4 of 5: 4-hydroxythreonine-4-phosphate dehydrogenase (EC 1.1.1.262). Genes: pdxA (LY56_00141, A0A2W7QI64)
  4-(phosphooxy)-L-threonine + NAD(+) = 3-amino-2-oxopropyl phosphate + CO2 + NADH [RHEA:32275]
Step 5 of 5: pyridoxine 5'-phosphate synthase (EC 2.6.99.2). Genes: pdxJ (LY56_01266, A0A2W7QDP2)
  3-amino-2-oxopropyl phosphate + 1-deoxy-D-xylulose 5-phosphate = pyridoxine 5'-phosphate + phosphate + 2 H2O + H(+) [RHEA:15265]
